A KEGG organism pathway
Organism: Candidatus Mycobacterium methanotrophicum (Prokaryotes > Bacteria > Actinomycetota > Mycobacterium)
Derived from the reference map by orthology, which does not show that the pathway is active here.
Only part of this genome's gene assignments is listed here.

Reactions:
- L-Tyrosine => L-Tyrosyl-tRNA(Tyr). ATP + L-Tyrosine + tRNA(Tyr) <=> AMP + Diphosphate + L-Tyrosyl-tRNA(Tyr) (R02918, EC 6.1.1.1). Catalysed by tyrosyl-tRNA synthetase: tyrS (M5I08_10050).
- L-Alanine => L-Alanyl-tRNA. ATP + L-Alanine + tRNA(Ala) <=> AMP + Diphosphate + L-Alanyl-tRNA (R03038, EC 6.1.1.7). Catalysed by alanyl-tRNA synthetase: alaS (M5I08_17420).
- L-Arginine => L-Arginyl-tRNA(Arg). ATP + L-Arginine + tRNA(Arg) <=> AMP + Diphosphate + L-Arginyl-tRNA(Arg) (R03646, EC 6.1.1.19). Catalysed by arginyl-tRNA synthetase: argS (M5I08_14665).
- L-Asparaginyl-tRNA(Asn) => L-Aspartyl-tRNA(Asn). L-Asparaginyl-tRNA(Asn) + L-Glutamate + Orthophosphate + ADP <=> L-Aspartyl-tRNA(Asn) + L-Glutamine + ATP + H2O (R04212, EC 6.3.5.6). Catalysed by aspartyl-tRNA(Asn)/glutamyl-tRNA(Gln) amidotransferase subunit A: gatA (M5I08_05325); aspartyl-tRNA(Asn)/glutamyl-tRNA(Gln) amidotransferase subunit B: gatB (M5I08_05340); aspartyl-tRNA(Asn)/glutamyl-tRNA(Gln) amidotransferase subunit C: gatC (M5I08_05320).
- L-Cysteine => L-Cysteinyl-tRNA(Cys). ATP + L-Cysteine + tRNA(Cys) <=> AMP + Diphosphate + L-Cysteinyl-tRNA(Cys) (R03650, EC 6.1.1.16). Catalysed by cysteinyl-tRNA synthetase: cysS (M5I08_21615).
- Glutaminyl-tRNA => L-Glutamyl-tRNA(Gln). Glutaminyl-tRNA + L-Glutamate + Orthophosphate + ADP <=> L-Glutamyl-tRNA(Gln) + L-Glutamine + ATP + H2O (R03905, EC 6.3.5.7). Catalysed by aspartyl-tRNA(Asn)/glutamyl-tRNA(Gln) amidotransferase subunit A: gatA; aspartyl-tRNA(Asn)/glutamyl-tRNA(Gln) amidotransferase subunit B: gatB; aspartyl-tRNA(Asn)/glutamyl-tRNA(Gln) amidotransferase subunit C: gatC.
- Glycine => Glycyl-tRNA(Gly). ATP + Glycine + tRNA(Gly) <=> AMP + Diphosphate + Glycyl-tRNA(Gly) (R03654, EC 6.1.1.14). Catalysed by glycyl-tRNA synthetase: M5I08_11765.
- L-Histidine => L-Histidyl-tRNA(His). ATP + L-Histidine + tRNA(His) <=> AMP + Diphosphate + L-Histidyl-tRNA(His) (R03655, EC 6.1.1.21). Catalysed by histidyl-tRNA synthetase: hisS (M5I08_17565).
- L-Isoleucine => L-Isoleucyl-tRNA(Ile). ATP + L-Isoleucine + tRNA(Ile) <=> AMP + Diphosphate + L-Isoleucyl-tRNA(Ile) (R03656, EC 6.1.1.5). Catalysed by isoleucyl-tRNA synthetase: ileS (M5I08_12920).
- L-Leucine => L-Leucyl-tRNA. ATP + L-Leucine + tRNA(Leu) <=> AMP + Diphosphate + L-Leucyl-tRNA (R03657, EC 6.1.1.4). Catalysed by leucyl-tRNA synthetase: leuS (M5I08_24455).
- L-Lysine => L-Lysyl-tRNA. ATP + L-Lysine + tRNA(Lys) <=> AMP + Diphosphate + L-Lysyl-tRNA (R03658, EC 6.1.1.6). Catalysed by lysyl-tRNA synthetase, class II: lysX (M5I08_09925), lysS (M5I08_21695).
- L-Methionine => L-Methionyl-tRNA. ATP + L-Methionine + tRNA(Met) <=> AMP + Diphosphate + L-Methionyl-tRNA (R03659, EC 6.1.1.10). Catalysed by methionyl-tRNA synthetase: metG (M5I08_07570).
- L-Methionyl-tRNA + 10-Formyltetrahydrofolate <=> Tetrahydrofolate + N-Formylmethionyl-tRNA (R03940, EC 2.1.2.9). Catalysed by methionyl-tRNA formyltransferase: fmt (M5I08_12370).
- L-Phenylalanine => L-Phenylalanyl-tRNA(Phe). ATP + L-Phenylalanine + tRNA(Phe) <=> AMP + Diphosphate + L-Phenylalanyl-tRNA(Phe) (R03660, EC 6.1.1.20). Catalysed by phenylalanyl-tRNA synthetase alpha chain: pheS (M5I08_09965); phenylalanyl-tRNA synthetase beta chain: pheT (M5I08_09970).
- L-Proline => L-Prolyl-tRNA(Pro). ATP + L-Proline + tRNA(Pro) <=> AMP + Diphosphate + L-Prolyl-tRNA(Pro) (R03661, EC 6.1.1.15). Catalysed by prolyl-tRNA synthetase: M5I08_18990.
- L-Serine => L-Seryl-tRNA(Ser). ATP + L-Serine + tRNA(Ser) <=> AMP + Diphosphate + L-Seryl-tRNA(Ser) (R03662, EC 6.1.1.11). Catalysed by seryl-tRNA synthetase: serS (M5I08_00435).
- L-Threonine => L-Threonyl-tRNA(Thr). ATP + L-Threonine + tRNA(Thr) <=> AMP + Diphosphate + L-Threonyl-tRNA(Thr) (R03663, EC 6.1.1.3). Catalysed by threonyl-tRNA synthetase: thrS (M5I08_17945).
- L-Tryptophan => L-Tryptophanyl-tRNA(Trp). ATP + L-Tryptophan + tRNA(Trp) <=> AMP + Diphosphate + L-Tryptophanyl-tRNA(Trp) (R03664, EC 6.1.1.2). Catalysed by tryptophanyl-tRNA synthetase: trpS (M5I08_08655).
- L-Valine => L-Valyl-tRNA(Val). ATP + L-Valine + tRNA(Val) <=> AMP + Diphosphate + L-Valyl-tRNA(Val) (R03665, EC 6.1.1.9). Catalysed by valyl-tRNA synthetase: M5I08_11160.
- L-Aspartate => L-Aspartyl-tRNA(Asp). tRNA(Asp) + L-Aspartate + ATP <=> L-Aspartyl-tRNA(Asp) + Diphosphate + AMP (R05577, EC 6.1.1.12). Catalysed by aspartyl-tRNA synthetase: aspS (M5I08_17480).
- L-Glutamate => L-Glutamyl-tRNA(Glu). tRNA(Glu) + L-Glutamate + ATP <=> L-Glutamyl-tRNA(Glu) + Diphosphate + AMP (R05578, EC 6.1.1.17). Catalysed by glutamyl-tRNA synthetase: gltX (M5I08_05405).
- L-Serine => L-Seryl-tRNA(Sec). ATP + L-Serine + tRNA(Sec) <=> AMP + Diphosphate + L-Seryl-tRNA(Sec) (R08218, EC 6.1.1.11). Catalysed by seryl-tRNA synthetase: serS.

Other genes on the map:
- M5I08_22100: tRNA-Phe [K14231]

The pathway described above: Aminoacyl-tRNA biosynthesis - Candidatus Mycobacterium methanotrophicum
KEGG pathway mmeh00970
Class: Genetic Information Processing > Translation
